One subsystem of EMBL GEMs Orenia metallireducens Z6, a genome-scale metabolic model of Orenia metallireducens Z6: 18 reactions and 26 genes.
The model file names no subsystems; reactions are grouped by the subsystem or pathway that their identifiers have in BiGG, VMH, KEGG or MetaCyc, so a group may be only a fragment of its pathway.

- Ethanol + NADP+ <=> Acetaldehyde + H+ + NADPH in the cytosol. Alcohol dehydrogenase (ethanol, NADP) (EC 1.1.1.1, 1.1.1.184, 1.1.1.2), encoded by WP_068719414.1.
- D-Glycerate 2-phosphate <=> H2O + Phosphoenolpyruvate in the cytosol. Enolase (EC 4.2.1.11), encoded by WP_068719316.1.
- ADP + H+ + Phosphoenolpyruvate => ATP + Pyruvate in the cytosol. Pyruvate kinase (EC 2.7.1.40), encoded by WP_068719200.1.
- L-Lactate + NAD+ <=> H+ + NADH + Pyruvate in the cytosol. L-lactate dehydrogenase (EC 1.1.1.27), encoded by WP_068715824.1 or WP_068719404.1.
- ATP + D-Glucose => ADP + D-Glucose 6-phosphate + H+ in the cytosol. Hexokinase (D-glucose:ATP) (EC 2.7.1.2), encoded by WP_068719338.1.
- D-Glucose 6-phosphate <=> D-Fructose 6-phosphate in the cytosol. Glucose-6-phosphate isomerase (EC 5.3.1.9), encoded by WP_068719297.1.
- ATP + D-Fructose 6-phosphate => ADP + D-Fructose 1,6-bisphosphate + H+ in the cytosol. Phosphofructokinase (EC 2.7.1.11), encoded by WP_068719201.1 or WP_068719382.1.
- D-Fructose 1,6-bisphosphate <=> Dihydroxyacetone phosphate + Glyceraldehyde 3-phosphate in the cytosol. Fructose-bisphosphate aldolase (EC 4.1.2.13), encoded by WP_068719583.1.
- Dihydroxyacetone phosphate <=> Glyceraldehyde 3-phosphate in the cytosol. Triose-phosphate isomerase (EC 5.3.1.1), encoded by WP_068719318.1.
- Glyceraldehyde 3-phosphate + NAD+ + Phosphate <=> 3-Phospho-D-glyceroyl phosphate + H+ + NADH in the cytosol. Glyceraldehyde-3-phosphate dehydrogenase (EC 1.2.1.59), encoded by WP_068719320.1.
- 3-Phospho-D-glycerate + ATP <=> 3-Phospho-D-glyceroyl phosphate + ADP in the cytosol. Phosphoglycerate kinase (EC 2.7.2.3), encoded by WP_068719319.1.
- D-Fructose 1,6-bisphosphate + H2O => D-Fructose 6-phosphate + Phosphate in the cytosol. Fructose-bisphosphatase (EC 3.1.3.11), encoded by WP_068719072.1 or WP_068719582.1.
- D-Glycerate 2-phosphate <=> 3-Phospho-D-glycerate in the cytosol. Phosphoglycerate mutase (EC 5.4.2.12), encoded by WP_068714622.1 or WP_068717673.1 or WP_068718615.1 or WP_068719317.1 or WP_083189707.1.
- Glycogen => Branching glycogen in the cytosol. 1,4-alpha-glucan branching enzyme (glycogen -> bglycogen) (EC 2.4.1.18), encoded by WP_068718165.1.
- Branching glycogen => Glycogen in the cytosol. Glycogen debranching enzyme (bglycogen -> glycogen) (EC 2.4.1.18), no gene assigned.
- Glycogen + Phosphate => D-Glucose 1-phosphate in the cytosol. Glycogen phosphorylase, encoded by WP_068718165.1 or WP_068718637.1.
- ATP + D-Glucose 1-phosphate + H+ => ADPglucose + Diphosphate in the cytosol. Glucose-1-phosphate adenylyltransferase (EC 2.7.7.27), encoded by WP_068718696.1.
- ADPglucose => ADP + Glycogen + H+ in the cytosol. Glycogen synthase (ADPGlc) (EC 2.4.1.21), encoded by WP_068715006.1 or WP_068718643.1 or WP_068719497.1.

Genes: WP_068719414.1, WP_068719316.1, WP_068719583.1, WP_068719072.1, WP_068719582.1, WP_068719320.1, WP_068718165.1, WP_068718637.1, WP_068715006.1, WP_068718643.1, WP_068719497.1, WP_068718696.1, WP_068719338.1, WP_068715824.1, WP_068719404.1, WP_068719201.1, WP_068719382.1, WP_068719297.1, WP_068719319.1, WP_068714622.1, WP_068717673.1, WP_068718615.1, WP_068719317.1, WP_083189707.1, WP_068719200.1, WP_068719318.1

Subsystem: Glycolysis / Gluconeogenesis